C4 acid pathway in Ostreococcus lucimarinus CCE9901

Class: Photosynthesis. Proteins placed by automatic annotation (unreviewed entries).

Other members. Genes: OSTLU_30612 (A4RUG5)
